Organism: Brassica napus
Source: MapMan bin assignment (PLAZA 5.0)

Genes assigned to this bin (4):
A06p26610 A09p59980 C03p67900 C08p43430

MapMan bin: Cell cycle organisation > cytokinesis > phragmoplast disassembly > NACK-PQR signalling pathway > microtubule-destabilizing kinesin (NACK)
Identifier: 13.4.4.1.1
Parent bin: Cell cycle organisation > cytokinesis > phragmoplast disassembly > NACK-PQR signalling pathway
